Protein biosynthesis > translation initiation > mRNA loading > eIF-iso4F unwinding complex
Calamus simplicifolius, MapMan bin assignment (PLAZA 5.0)

Identifier: 17.4.2.4
Parent bin: Protein biosynthesis > translation initiation > mRNA loading
Child terms with annotated genes: Protein biosynthesis > translation initiation > mRNA loading > eIF-iso4F unwinding complex > component eIF-iso4E (2); Protein biosynthesis > translation initiation > mRNA loading > eIF-iso4F unwinding complex > component eIF-iso4G (6)

Protein biosynthesis > translation initiation > mRNA loading > eIF-iso4F unwinding complex > component eIF-iso4E (2):
CALSI_Maker00019060, CALSI_Maker00034609

Protein biosynthesis > translation initiation > mRNA loading > eIF-iso4F unwinding complex > component eIF-iso4G (6):
CALSI_Maker00004800, CALSI_Maker00005937, CALSI_Maker00008604, CALSI_Maker00023807, CALSI_Maker00034326, CALSI_Maker00045730
